Phosphatidylcholine biosynthesis in Xenopus tropicalis

Class: Phospholipid metabolism. Proteins placed by automatic annotation (unreviewed entries).

Sub-pathway: phosphatidylcholine from phosphocholine
Step 1 of 2: choline-phosphate cytidylyltransferase (EC 2.7.7.15). Genes: pcyt1a (F7DAV8), pcyt1b (A0A8J0QKA3)
  phosphocholine + CTP + H(+) = CDP-choline + diphosphate [RHEA:18997]

Not placed at a step:
Member: phosphatidylethanolamine N-methyltransferase (EC 2.1.1.17); phosphatidyl-N-methylethanolamine N-methyltransferase (EC 2.1.1.71). Genes: pemt (F7A321)
  a 1,2-diacyl-sn-glycero-3-phosphoethanolamine + S-adenosyl-L-methionine = a 1,2-diacyl-sn-glycero-3-phospho-N-methylethanolamine + S-adenosyl-L-homocysteine + H(+) [RHEA:11164]
  a 1,2-diacyl-sn-glycero-3-phospho-N-methylethanolamine + S-adenosyl-L-methionine = a 1,2-diacyl-sn-glycero-3-phospho-N,N-dimethylethanolamine + S-adenosyl-L-homocysteine + H(+) [RHEA:32735]
  a 1,2-diacyl-sn-glycero-3-phospho-N,N-dimethylethanolamine + S-adenosyl-L-methionine = a 1,2-diacyl-sn-glycero-3-phosphocholine + S-adenosyl-L-homocysteine + H(+) [RHEA:32739]
  1-hexadecanoyl-2-(4Z,7Z,10Z,13Z,16Z,19Z-docosahexaenoyl)-sn-glycero-3-phospho-N,N-dimethylethanolamine + S-adenosyl-L-methionine = 1-hexadecanoyl-2-(4Z,7Z,10Z,13Z,16Z,19Z-docosahexaenoyl)-sn-glycero-3-phosphocholine + S-adenosyl-L-homocysteine + H(+) [RHEA:70771]
  1,2-di-(9Z,12Z,15Z-octadecatrienoyl)-sn-glycero-3-phospho-N-methylethanolamine + S-adenosyl-L-methionine = 1,2-di-(9Z,12Z,15Z-octadecatrienoyl)-sn-glycero-3-phospho-N,N-dimethylethanolamine + S-adenosyl-L-homocysteine + H(+) [RHEA:70755]
  1,2-di-(9Z,12Z,15Z-octadecatrienoyl)-sn-glycero-3-phosphoethanolamine + S-adenosyl-L-methionine = 1,2-di-(9Z,12Z,15Z-octadecatrienoyl)-sn-glycero-3-phospho-N-methylethanolamine + S-adenosyl-L-homocysteine + H(+) [RHEA:70751]
  1,2-di-(9Z-octadecenoyl)-sn-glycero-3-phosphoethanolamine + S-adenosyl-L-methionine = 1,2-di-(9Z-octadecenoyl)-sn-glycero-3-phospho-N-methylethanolamine + S-adenosyl-L-homocysteine + H(+) [RHEA:70619]
  1-hexadecanoyl-2-(4Z,7Z,10Z,13Z,16Z,19Z-docosahexaenoyl)-sn-glycero-3-phosphoethanolamine + S-adenosyl-L-methionine = 1-hexadecanoyl-2-(4Z,7Z,10Z,13Z,16Z,19Z-docosahexaenoyl)-sn-glycero-3-phospho-N-methylethanolamine + S-adenosyl-L-homocysteine + H(+) [RHEA:70763]
  1,2-di-(9Z-octadecenoyl)-sn-glycero-3-phospho-N,N-dimethylethanolamine + S-adenosyl-L-methionine = 1,2-di-(9Z-octadecenoyl)-sn-glycero-3-phosphocholine + S-adenosyl-L-homocysteine + H(+) [RHEA:70623]
  1,2-di-(9Z,12Z-octadecadienoyl)-sn-glycero-3-phosphoethanolamine + S-adenosyl-L-methionine = 1,2-di-(9Z,12Z-octadecadienoyl)-sn-glycero-3-phospho-N-methylethanolamine + S-adenosyl-L-homocysteine + H(+) [RHEA:70739]
  1,2-di-(9Z,12Z-octadecadienoyl)-sn-glycero-3-phospho-N,N-dimethylethanolamine + S-adenosyl-L-methionine = 1,2-di-(9Z,12Z-octadecadienoyl)-sn-glycero-3-phosphocholine + S-adenosyl-L-homocysteine + H(+) [RHEA:70747]
  1,2-di-(9Z,12Z,15Z-octadecatrienoyl)-sn-glycero-3-phospho-N,N-dimethylethanolamine + S-adenosyl-L-methionine = 1,2-di-(9Z,12Z,15Z-octadecatrienoyl)-sn-glycero-3-phosphocholine + S-adenosyl-L-homocysteine + H(+) [RHEA:70759]
  1-hexadecanoyl-2-(4Z,7Z,10Z,13Z,16Z,19Z-docosahexaenoyl)-sn-glycero-3-phospho-N-methylethanolamine + S-adenosyl-L-methionine = 1-hexadecanoyl-2-(4Z,7Z,10Z,13Z,16Z,19Z-docosahexaenoyl)-sn-glycero-3-phospho-N,N-dimethylethanolamine + S-adenosyl-L-homocysteine + H(+) [RHEA:70767]
  1,2-di-(9Z-octadecenoyl)-sn-glycero-3-phospho-N-methylethanolamine + S-adenosyl-L-methionine = 1,2-di-(9Z-octadecenoyl)-sn-glycero-3-phospho-N,N-dimethylethanolamine + S-adenosyl-L-homocysteine + H(+) [RHEA:46112]
  1,2-di-(9Z,12Z-octadecadienoyl)-sn-glycero-3-phospho-N-methylethanolamine + S-adenosyl-L-methionine = 1,2-di-(9Z,12Z-octadecadienoyl)-sn-glycero-3-phospho-N,N-dimethylethanolamine + S-adenosyl-L-homocysteine + H(+) [RHEA:70743]
Other members. Genes: pemt (A0ACM8Q515)
